A KEGG organism pathway
Organism: Luteipulveratus mongoliensis (Prokaryotes > Bacteria > Actinomycetota > Luteipulveratus)
The steps and any description are KEGG's general ones. This genome's genes are matched to them by orthology.

Reaction sequence 1:
(1) D-Galactose <=> alpha-D-Galactose (R10619, EC 5.1.3.3). Catalysed by aldose 1-epimerase: VV02_22205.
(2) alpha-D-Galactose => alpha-D-Galactose 1-phosphate. ATP + alpha-D-Galactose <=> ADP + alpha-D-Galactose 1-phosphate (R01092, EC 2.7.1.6). Catalysed by galactokinase: VV02_25500.
(3) alpha-D-Galactose 1-phosphate + UDP-glucose <=> UDP-alpha-D-galactose + D-Glucose 1-phosphate. UDP-glucose + alpha-D-Galactose 1-phosphate <=> D-Glucose 1-phosphate + UDP-alpha-D-galactose (R00955, EC 2.7.7.12). Catalysed by UDPglucose--hexose-1-phosphate uridylyltransferase: VV02_25495.
(4) UDP-alpha-D-galactose <=> UDP-glucose. UDP-glucose <=> UDP-alpha-D-galactose (R00291, EC 5.1.3.2). Catalysed by UDP-glucose 4-epimerase: VV02_22575, VV02_25320.

Further reactions:
- D-Tagatose 6-phosphate <=> D-Tagatose 1,6-bisphosphate. D-Tagatose 6-phosphate + ATP <=> D-Tagatose 1,6-bisphosphate + ADP (R03236, EC 2.7.1.11). Catalysed by ATP-dependent phosphofructokinase / diphosphate-dependent phosphofructokinase: VV02_03655.
- alpha-D-Glucose <=> alpha-D-Glucose 6-phosphate. ATP + alpha-D-Glucose <=> ADP + alpha-D-Glucose 6-phosphate (R01786, EC 2.7.1.2). Catalysed by glucokinase: VV02_02355, VV02_16890, VV02_16895.
- Galactan => D-Galactose. Galactan + H2O <=> D-Galactose + Galactan (R01105, EC 3.2.1.23). Catalysed by beta-galactosidase: VV02_02335, VV02_04475.
- alpha-D-Galactosyl-(1->3)-1D-myo-inositol <=> D-Galactose + myo-Inositol. alpha-D-Galactosyl-(1->3)-1D-myo-inositol + H2O <=> myo-Inositol + D-Galactose (R01194, EC 3.2.1.22). Catalysed by alpha-galactosidase: VV02_12205, VV02_19070, VV02_25770.
- Raffinose => Sucrose. Raffinose + H2O <=> D-Galactose + Sucrose (R01103, EC 3.2.1.22). Catalysed by alpha-galactosidase: VV02_12205, VV02_19070, VV02_25770.
- Sucrose => D-Glucose + D-Fructose. Sucrose + H2O <=> D-Fructose + D-Glucose (R00801, EC 3.2.1.20). Catalysed by alpha-glucosidase: VV02_07405, VV02_08910, VV02_18625, VV02_21655.
- Melibiose => D-Galactose + D-Glucose. Melibiose + H2O <=> D-Galactose + D-Glucose (R01101, EC 3.2.1.22). Catalysed by alpha-galactosidase: VV02_12205, VV02_19070, VV02_25770.
- Stachyose => D-Galactose + Raffinose. Stachyose + H2O <=> Raffinose + D-Galactose (R03634, EC 3.2.1.22). Catalysed by alpha-galactosidase: VV02_12205, VV02_19070, VV02_25770.
- D-Gal alpha 1->6D-Gal alpha 1->6D-Glucose => Melibiose + D-Galactose. D-Gal alpha 1->6D-Gal alpha 1->6D-Glucose + H2O <=> D-Galactose + Melibiose (R05549, EC 3.2.1.22). Catalysed by alpha-galactosidase: VV02_12205, VV02_19070, VV02_25770.
- D-Glucose 1-phosphate <=> UDP-glucose. UTP + D-Glucose 1-phosphate <=> Diphosphate + UDP-glucose (R00289, EC 2.7.7.9). Catalysed by UTP--glucose-1-phosphate uridylyltransferase: VV02_08415.
- D-Glucose 1-phosphate <=> alpha-D-Glucose 6-phosphate (R00959, EC 5.4.2.2). Catalysed by phosphoglucomutase: VV02_19270.
- 3-beta-D-Galactosyl-sn-glycerol <=> Glycerol + D-Galactose. 3-beta-D-Galactosyl-sn-glycerol + H2O <=> D-Galactose + Glycerol (R01104, EC 3.2.1.22). Catalysed by alpha-galactosidase: VV02_12205, VV02_19070, VV02_25770.
- Epimelibiose <=> D-Mannose + D-Galactose. Epimelibiose + H2O <=> D-Mannose + D-Galactose (R01329, EC 3.2.1.22). Catalysed by alpha-galactosidase: VV02_12205, VV02_19070, VV02_25770.
- Melibiitol <=> D-Sorbitol + D-Galactose. Melibiitol + H2O <=> D-Sorbitol + D-Galactose (R02926, EC 3.2.1.22). Catalysed by alpha-galactosidase: VV02_12205, VV02_19070, VV02_25770.

The pathway described above: Galactose metabolism - Luteipulveratus mongoliensis
KEGG pathway lmoi00052
Class: Metabolism > Carbohydrate metabolism

Modules complete in this genome:
- Galactose degradation, Leloir pathway, galactose => alpha-D-glucose-1P (M00632)
- UDP-Gal biosynthesis, Gal => UDP-Gal (M00554)
